Uptake of dietary cobalamins into enterocytes

Organism: Bos taurus
Source: Reactome R-BTA-9758881; GO: cobalamin transport (GO:0015889)

Inferred computationally, by protein orthology, from the curated human pathway; names of forms and residue numbers follow that pathway's proteins.

Evidence (PubMed): 33797888, 22547309, 19832808

Parent pathway: Cobalamin (Cbl, vitamin B12) transport and metabolism

Steps, following the curated links (steps without a link are placed after those that make their inputs):

Reaction 1: TCN1 binds RCbl
Inputs: dietary protein:RCbl + TCN1
Outputs: TCN1:RCbl + dietary protein
Location: extracellular region
Catalyst: TCN1, cargo receptor ligand activity
Where:
  dietary protein:RCbl = complex of RCbl, dietary protein
  RCbl = R-cob(III)alamin
  TCN1:RCbl = complex of RCbl, TCN1
Evidence (PubMed): 22547309, 30777892, 17990953
Next: step 2

Reaction 2: Pancreatic proteases degrade TCN1:RCbl
Inputs: TCN1:RCbl
Outputs: RCbl
Location: extracellular region
Catalyst: PRSS1,3,CTRB1,2, serine-type peptidase activity
Where:
  PRSS1,3,CTRB1,2 = any of PRSS2(24-247), CTRB1
  CTRB1 = complex of CTRB1(19-31), CTRB1(34-164), CTRB1(167-263)
Evidence (PubMed): 22547309, 22900303
Next: step 3

Reaction 3: CBLIF binds RCbl
Inputs: CBLIF + RCbl
Outputs: CBLIF:RCbl
Location: extracellular region
Catalyst: CBLIF, cargo receptor ligand activity
Where:
  CBLIF:RCbl = complex of CBLIF, RCbl
Evidence (PubMed): 17954916
Next: step 4

Reaction 4: CUBN:AMN binds CBLIF:RCbl
Inputs: CUBN:AMN [plasma membrane] + CBLIF:RCbl [extracellular region]
Outputs: CUBN:AMN:CBLIF:RCbl [plasma membrane]
Catalyst: CUBN:AMN [plasma membrane], cargo receptor activity (active unit: CUBN)
Where:
  CUBN:AMN = complex of AMN, 3 CUBN
  CUBN:AMN:CBLIF:RCbl = complex of CUBN:AMN, CBLIF:RCbl
Evidence (PubMed): 20237569, 14576052, 17954916, 22631584, 10887099, 12590260, 10080186, 30523278
Next: step 5

Reaction 5: CUBN:AMN-mediated CBLIF:RCbl uptake and delivery to lysosome
Inputs: CUBN:AMN:CBLIF:RCbl [plasma membrane]
Outputs: CUBN:AMN [plasma membrane] + CBLIF:RCbl [lysosomal lumen]
Catalyst: CUBN:AMN:CBLIF:RCbl [plasma membrane], cargo receptor activity (active unit: CUBN)
Evidence (PubMed): 14576052

Reaction 6: ABCD4:LMBRD1 transports RCbl from lysosomal lumen to cytosol (gut mucosal cells)
Inputs: H2O [cytosol] + ATP [cytosol] + RCbl [lysosomal lumen]
Outputs: Pi [cytosol] + ADP [cytosol] + RCbl [cytosol]
Catalyst: ABCD4:LMBRD1 [lysosomal membrane], ABC-type vitamin B12 transporter activity (active unit: ABCD4) (EC 7.6.2.8)
Where:
  ABCD4:LMBRD1 = complex of LMBRD1, ABCD4
Evidence (PubMed): 19136951, 22922874, 27456980, 4001945, 33845046
Leads on, in another pathway, to: ABCC1 transports cytosolic RCbl to extracellular region (in Transport of RCbl within the body)

Participating genes (8): ABCD4, AMN, CBLIF, CTRB1, CUBN, LMBRD1, PRSS2, TCN1